Glycolysis in Lampropedia cohaerens

Class: Carbohydrate degradation. Proteins placed by automatic annotation (unreviewed entries).

Sub-pathway: D-glyceraldehyde 3-phosphate and glycerone phosphate from D-glucose
Step 2 of 4: glucose-6-phosphate isomerase (EC 5.3.1.9). Genes: pgi (AAV94_13615, A0A0U1PX02)
  alpha-D-glucose 6-phosphate = beta-D-fructose 6-phosphate [RHEA:11816]

Sub-pathway: D-glyceraldehyde 3-phosphate from glycerone phosphate
Step 1 of 1: triose-phosphate isomerase (EC 5.3.1.1). Genes: tpiA (AAV94_09840, A0A0U1PYN6)
  D-glyceraldehyde 3-phosphate = dihydroxyacetone phosphate [RHEA:18585]

Sub-pathway: pyruvate from D-glyceraldehyde 3-phosphate
Step 2 of 5: phosphoglycerate kinase (EC 2.7.2.3). Genes: pgk (AAV94_12880, A0A0U1PWU6)
  (2R)-3-phosphoglycerate + ATP = (2R)-3-phospho-glyceroyl phosphate + ADP [RHEA:14801]
Step 3 of 5: phosphoglycerate mutase (2,3-diphosphoglycerate-dependent) (EC 5.4.2.11); phosphoglycerate mutase (2,3-diphosphoglycerate-independent) (EC 5.4.2.12). Genes: gpmA (AAV94_14030, A0A0U1PWD1)
  (2R)-2-phosphoglycerate = (2R)-3-phosphoglycerate [RHEA:15901]
Step 4 of 5: phosphopyruvate hydratase (EC 4.2.1.11). Genes: eno (AAV94_07375, A0A0U1PZP0)
  (2R)-2-phosphoglycerate = phosphoenolpyruvate + H2O [RHEA:10164]
Step 5 of 5: pyruvate kinase (EC 2.7.1.40). Genes: AAV94_12365 (A0A0U1PXL4)
  pyruvate + ATP = phosphoenolpyruvate + ADP + H(+) [RHEA:18157]

Not placed at a step:
Other members. Genes: AAV94_13215 (A0A0U1PX43), AAV94_10160 (A0A0U1PYS5)
